Organism: Haplochromis burtoni. Proteins placed by automatic annotation (unreviewed entries).

Other members. Genes: ENSHBUG00000014322.1 (A0A3Q2WUZ8)

Pathway: steroid biosynthesis (lipid metabolism) in Haplochromis burtoni.
